Biotin biosynthesis in Desulfofundulus thermobenzoicus

Class: Cofactor biosynthesis. Proteins placed by automatic annotation (unreviewed entries).

Sub-pathway: 7,8-diaminononanoate from 8-amino-7-oxononanoate (SAM route)
Step 1 of 1: adenosylmethionine--8-amino-7-oxononanoate transaminase (EC 2.6.1.62). Genes: bioA (GFC01_02695, A0A6N7INK6)
  (8S)-8-amino-7-oxononanoate + S-adenosyl-L-methionine = S-adenosyl-4-methylsulfanyl-2-oxobutanoate + (7R,8S)-7,8-diammoniononanoate [RHEA:16861]

Sub-pathway: biotin from 7,8-diaminononanoate
Step 1 of 2: dethiobiotin synthase (EC 6.3.3.3). Genes: bioD (GFC01_02700, A0A6N7IPM7)
  (7R,8S)-7,8-diammoniononanoate + CO2 + ATP = (4R,5S)-dethiobiotin + ADP + phosphate + 3 H(+) [RHEA:15805]
  (7R,8S)-8-amino-7-(carboxyamino)nonanoate + ATP = (4R,5S)-dethiobiotin + ADP + phosphate + H(+) [RHEA:63684]
Step 2 of 2: biotin synthase (EC 2.8.1.6). Genes: bioB (GFC01_02690, A0A6N7IMI3)
  (4R,5S)-dethiobiotin + (sulfur carrier)-SH + 2 reduced [2Fe-2S]-[ferredoxin] + 2 S-adenosyl-L-methionine = (sulfur carrier)-H + biotin + 2 5'-deoxyadenosine + 2 L-methionine + 2 oxidized [2Fe-2S]-[ferredoxin] [RHEA:22060]
